Organism: Daucus carota
Source: MapMan bin assignment (PLAZA 5.0)

Genes assigned to this bin (2):
- DCAR_021683
- DCAR_023372

MapMan bin: RNA biosynthesis > RNA polymerase III-dependent transcription > TFIIIe transcription factor complex > component RPC31
Identifier: 15.4.5.3
Parent bin: RNA biosynthesis > RNA polymerase III-dependent transcription > TFIIIe transcription factor complex
